Base excision repair - Tetrahymena thermophila
KEGG pathway tet03410
Organism: Tetrahymena thermophila (Eukaryotes > Protists > Alveolates > Ciliates)
Derived from the reference map by orthology, which does not show that the pathway is active here.
Class: Genetic Information Processing > Replication and repair

[Genes]
TTHERM_01243450: HhH-GPD family base excision DNA repair protein [K03660; EC 3.2.2.-, 4.2.99.18]
TTHERM_00339900: endonuclease III, putative [K10773; EC 3.2.2.-, 4.2.99.18]
TTHERM_01106120: base excision DNA repair protein, HhH-GPD family protein [K10773; EC 3.2.2.-, 4.2.99.18]
TTHERM_00794250: uracil-DNA glycosylase superfamily protein [K03648; EC 3.2.2.27]
TTHERM_00715720: 3-methyladenine DNA glycosylase [K03652; EC 3.2.2.21]
TTHERM_01079170: 3-methyladenine DNA glycosylase [K03652; EC 3.2.2.21]
TTHERM_001080610: ExoIII family purinic/apyrimidinic (AP) endonuclease family animal Ape2 subfamily protein [K10771; EC 3.1.11.2]
TTHERM_00190690: DNA 3'-phosphatase [K08073; EC 3.1.3.32, 2.7.1.78]
TTHERM_00537320: tyrosyl-DNA phosphodiesterase family protein [K10862; EC 3.1.4.-]
TTHERM_00723650: tyrosyl-DNA phosphodiesterase family protein [K10862; EC 3.1.4.-]
TTHERM_00732550: helix hairpin-helix protein [K03512; EC 2.7.7.7, 4.2.99.-]
TTHERM_00726470: poly(ADP-ribose) polymerase family WGR domain protein [K28005; EC 2.4.2.30]
TTHERM_00006460: poly(ADP-ribose) glycohydrolase [K07759; EC 3.2.1.143]
TTHERM_00030590: poly(ADP-ribose) glycohydrolase [K07759; EC 3.2.1.143]
TTHERM_00052040: poly(ADP-ribose) glycohydrolase [K07759; EC 3.2.1.143]
TTHERM_00294690: poly(ADP-ribose) glycohydrolase [K07759; EC 3.2.1.143]
TTHERM_00444660: DNA polymerase family B exonuclease domain protein [K02327; EC 2.7.7.7]
TTHERM_00636920: DNA polymerase type-B family protein [K02327; EC 2.7.7.7]
TTHERM_00691170: DNA polymerase epsilon subunit B [K02328]
TTHERM_00112520: DNA polymerase [K02324; EC 2.7.7.7]
TTHERM_00048980: DNA polymerase epsilon subunit B [K02325; EC 2.7.7.7]
TTHERM_01107420: proliferating cell nuclear antigen [K04802]
TTHERM_00762900: AAA family ATPase [K10754]
TTHERM_00939110: BRCT domain protein [K10754]
TTHERM_00245150: replication factor C subunit [K10755]
TTHERM_00780750: replication factor C, activator 1 [K10755]
TTHERM_00161180: replication factor C, activator 1 [K10756]
TTHERM_00213600: replication factor C subunit 5 [K10756]
TTHERM_00437617: flap endonuclease-1 PIN domain protein [K04799; EC 3.1.-.-]
TTHERM_00348170: DNA ligase I, ATP-dependent protein [K10747; EC 6.5.1.1, 6.5.1.6, 6.5.1.7]
